D-ribose degradation in Pseudoprimorskyibacter insulae

Class: Carbohydrate metabolism. Proteins placed by automatic annotation (unreviewed entries).

Sub-pathway: D-ribose 5-phosphate from beta-D-ribopyranose
Step 2 of 2: ribokinase (EC 2.7.1.15). Genes: rbsK_1 (PRI8871_01140, A0A2R8ATI8)
  D-ribose + ATP = D-ribose 5-phosphate + ADP + H(+) [RHEA:13697]
